Viral life cycle - HIV-1 - Shigella sonnei Ss046
KEGG pathway ssn03250
Organism: Shigella sonnei Ss046 (Prokaryotes > Bacteria > Enterobacteria > Shigella)
Projected from a reference pathway through KEGG orthologs, so not all of it need apply to this organism.
Class: Genetic Information Processing > Information processing in viruses

Genes:
ppiA (SSON_3494): peptidyl-prolyl cis-trans isomerase A [K03767; EC 5.2.1.8]
